EMBL GEMs Maritimibacter alkaliphilus HTCC2654: Histidine metabolism
Organism: Maritimibacter alkaliphilus HTCC2654
11 reactions and 13 genes.
The model file names no subsystems; reactions are grouped by the subsystem or pathway that their identifiers have in BiGG, VMH, KEGG or MetaCyc, so a group may be only a fragment of its pathway.

1. N-Formyl-L-glutamate amidohydrolase (NFORGLUAH), EC 3.5.1.68
   H2O + N-Formyl-L-glutamate => Formate + L-Glutamate + 2 H+  (cytosol)
   Genes: WP_008331910.1

2. Histidinol-phosphate transaminase (HSTPT), EC 2.6.1.9
   L-Glutamate + 3-(Imidazol-4-yl)-2-oxopropyl phosphate => 2-Oxoglutarate + L-Histidinol phosphate  (cytosol)
   Genes: WP_008330400.1 or WP_040885572.1

3. Histidinol-phosphatase (HISTP), EC 3.1.3.15
   H2O + L-Histidinol phosphate => L-Histidinol + Phosphate  (cytosol)

4. Histidinol dehydrogenase (HISTD), EC 1.1.1.23
   H2O + L-Histidinol + 2 NAD+ => 3 H+ + L-Histidine + 2 NADH  (cytosol)
   Genes: WP_008331403.1 or WP_008334897.1

5. Phosphoribosylpyrophosphate synthetase (PRPPS), EC 2.7.6.1
   ATP + Alpha-D-Ribose 5-phosphate <=> AMP + H+ + 5-Phospho-alpha-D-ribose 1-diphosphate  (cytosol)
   Genes: WP_008334827.1

6. ATP phosphoribosyltransferase (ATPPRT), EC 2.4.2.17
   ATP + 5-Phospho-alpha-D-ribose 1-diphosphate => Diphosphate + 1-(5-Phosphoribosyl)-ATP  (cytosol)
   Genes: WP_008334485.1

7. Phosphoribosyl-ATP pyrophosphatase (PRATPP), EC 3.6.1.31
   H2O + 1-(5-Phosphoribosyl)-ATP => H+ + Diphosphate + 1-(5-Phosphoribosyl)-AMP  (cytosol)
   Genes: WP_008328922.1 or WP_008329771.1

8. Phosphoribosyl-AMP cyclohydrolase (PRAMPC), EC 3.5.4.19
   H2O + 1-(5-Phosphoribosyl)-AMP => 1-(5-Phosphoribosyl)-5-[(5-phosphoribosylamino)methylideneamino]imidazole-4-carboxamide  (cytosol)
   Genes: WP_008328922.1

9. 1-(5-phosphoribosyl)-5-[(5-phosphoribosylamino)methylideneamino)imidazole-4-carboxamide isomerase (PRMICI), EC 5.3.1.16
   1-(5-Phosphoribosyl)-5-[(5-phosphoribosylamino)methylideneamino]imidazole-4-carboxamide <=> 5-[(5-phospho-1-deoxyribulos-1-ylamino)methylideneamino]-1-(5-phosphoribosyl)imidazole-4-carboxamide  (cytosol)
   Genes: WP_008329778.1

10. Imidazole-glycerol-3-phosphate synthase (IG3PS), EC 4.1.3.-
   L-Glutamine + 5-[(5-phospho-1-deoxyribulos-1-ylamino)methylideneamino]-1-(5-phosphoribosyl)imidazole-4-carboxamide => 5-Amino-1-(5-Phospho-D-ribosyl)imidazole-4-carboxamide + D-erythro-1-(Imidazol-4-yl)glycerol 3-phosphate + L-Glutamate + H+  (cytosol)
   Genes: WP_008329773.1 or WP_008329802.1 or (WP_008329773.1 and WP_008329802.1)

11. Imidazoleglycerol-phosphate dehydratase (IGPDH), EC 4.2.1.19
   D-erythro-1-(Imidazol-4-yl)glycerol 3-phosphate => H2O + 3-(Imidazol-4-yl)-2-oxopropyl phosphate  (cytosol)
   Genes: WP_008329800.1

Genes: WP_008334485.1, WP_008331403.1, WP_008334897.1, WP_008330400.1, WP_040885572.1, WP_008329773.1, WP_008329802.1, WP_008329800.1, WP_008331910.1, WP_008328922.1, WP_008329771.1, WP_008329778.1, WP_008334827.1